Organism: Candidatus Marinarcus aquaticus. Proteins placed by automatic annotation (unreviewed entries).

Sub-pathway: glycine from L-serine
Step 1 of 1: glycine hydroxymethyltransferase (EC 2.1.2.1). Genes: glyA (CRV04_05380, A0A4Q0XQB7), glyA (CRV04_01170, A0A4Q0XXF7)
  (6R)-5,10-methylene-5,6,7,8-tetrahydrofolate + glycine + H2O = (6S)-5,6,7,8-tetrahydrofolate + L-serine [RHEA:15481]

Pathway: glycine biosynthesis (amino-acid biosynthesis) in Candidatus Marinarcus aquaticus.
